A KEGG organism pathway
Organism: Luteimonas chenhongjianii (Prokaryotes > Bacteria > other Gammaproteobacteria > Luteimonas)
Derived from the reference map by orthology, which does not show that the pathway is active here.
Only part of this genome's gene assignments is listed here.

## Genes
* CNR27_09265: molecular chaperone DnaK [K04043]
* groL (CNR27_04910): chaperonin GroEL [K04077; EC 5.6.1.7]
* CNR27_02670: molecular chaperone HtpG [K04079]

This pathway is Integrated stress response (ISR) signaling pathway - Luteimonas chenhongjianii.
KEGG pathway lum04156
Class: Cellular Processes > Cell growth and death
